Organism: Marinobacter gudaonensis. Proteins placed by automatic annotation (unreviewed entries).

Sub-pathway: spermidine from putrescine
Step 1 of 1: spermidine synthase (EC 2.5.1.16). Genes: speE (SAMN04488073_2525, A0A1I6H8K0)
  S-adenosyl 3-(methylsulfanyl)propylamine + putrescine = S-methyl-5'-thioadenosine + spermidine + H(+) [RHEA:12721]

Pathway: spermidine biosynthesis (amine and polyamine biosynthesis) in Marinobacter gudaonensis.
